Pathway: Fatty acid elongation - Nyctereutes procyonoides (raccoon dog)
KEGG pathway npo00062
Organism: Nyctereutes procyonoides (raccoon dog) (Eukaryotes > Animals > Mammals > Carnivora)
Genes are placed on KEGG's reference pathway by orthology. The organism may not use every step.
Class: Metabolism > Lipid metabolism

Fatty acid elongation in mitochondria (module M00085, complete in this genome):
1. Acyl-CoA + Acetyl-CoA => 3-Oxoacyl-CoA. Acyl-CoA + Acetyl-CoA <=> CoA + 3-Oxoacyl-CoA (R00391, EC 2.3.1.16). Catalysed by acetyl-CoA acyltransferase 2: ACAA2 (129508696).
2. 3-Oxoacyl-CoA <=> (3S)-3-Hydroxyacyl-CoA. (3S)-3-Hydroxyacyl-CoA + NAD+ <=> 3-Oxoacyl-CoA + NADH + H+ (R01778, EC 1.1.1.211, 1.1.1.35). Catalysed by 3-hydroxyacyl-CoA dehydrogenase: HADH (129521188); enoyl-CoA hydratase / long-chain 3-hydroxyacyl-CoA dehydrogenase: HADHA (129510827).
3. (3S)-3-Hydroxyacyl-CoA <=> trans-2,3-Dehydroacyl-CoA. (3S)-3-Hydroxyacyl-CoA <=> trans-2,3-Dehydroacyl-CoA + H2O (R02685, EC 4.2.1.17). Catalysed by enoyl-CoA hydratase: ECHS1 (129493883); enoyl-CoA hydratase / long-chain 3-hydroxyacyl-CoA dehydrogenase: HADHA.
4. trans-2,3-Dehydroacyl-CoA => Acyl-CoA. Acyl-CoA + NADP+ <=> trans-2,3-Dehydroacyl-CoA + NADPH + H+ (R07162, EC 1.3.1.38). Catalysed by mitochondrial enoyl-[acyl-carrier protein] reductase / trans-2-enoyl-CoA reductase: MECR (129513673).
5. From the substrate of step 1: Butanoyl-CoA + Acetyl-CoA => 3-Oxohexanoyl-CoA. Acetyl-CoA + Butanoyl-CoA <=> CoA + 3-Oxohexanoyl-CoA (R01177, EC 2.3.1.16). Catalysed by acetyl-CoA acyltransferase 2: ACAA2.
6. 3-Oxohexanoyl-CoA <=> (S)-Hydroxyhexanoyl-CoA. (S)-Hydroxyhexanoyl-CoA + NAD+ <=> 3-Oxohexanoyl-CoA + NADH + H+ (R04748, EC 1.1.1.211, 1.1.1.35). Catalysed by 3-hydroxyacyl-CoA dehydrogenase: HADH; enoyl-CoA hydratase / long-chain 3-hydroxyacyl-CoA dehydrogenase: HADHA.
7. (S)-Hydroxyhexanoyl-CoA <=> trans-Hex-2-enoyl-CoA. (S)-Hydroxyhexanoyl-CoA <=> trans-Hex-2-enoyl-CoA + H2O (R04749, EC 4.2.1.17). Catalysed by enoyl-CoA hydratase: ECHS1; enoyl-CoA hydratase / long-chain 3-hydroxyacyl-CoA dehydrogenase: HADHA.
8. trans-Hex-2-enoyl-CoA => Hexanoyl-CoA. trans-Hex-2-enoyl-CoA + NADPH + H+ <=> Hexanoyl-CoA + NADP+ (R06985, EC 1.3.1.38). Catalysed by mitochondrial enoyl-[acyl-carrier protein] reductase / trans-2-enoyl-CoA reductase: MECR.
9. Hexanoyl-CoA + Acetyl-CoA => 3-Oxooctanoyl-CoA. Hexanoyl-CoA + Acetyl-CoA <=> CoA + 3-Oxooctanoyl-CoA (R04747, EC 2.3.1.16). Catalysed by acetyl-CoA acyltransferase 2: ACAA2.
10. 3-Oxooctanoyl-CoA <=> (S)-3-Hydroxyoctanoyl-CoA. (S)-3-Hydroxyoctanoyl-CoA + NAD+ <=> 3-Oxooctanoyl-CoA + NADH + H+ (R04745, EC 1.1.1.211, 1.1.1.35). Catalysed by 3-hydroxyacyl-CoA dehydrogenase: HADH; enoyl-CoA hydratase / long-chain 3-hydroxyacyl-CoA dehydrogenase: HADHA.
11. (S)-3-Hydroxyoctanoyl-CoA <=> trans-Oct-2-enoyl-CoA. (S)-3-Hydroxyoctanoyl-CoA <=> trans-Oct-2-enoyl-CoA + H2O (R04746, EC 4.2.1.17). Catalysed by enoyl-CoA hydratase: ECHS1; enoyl-CoA hydratase / long-chain 3-hydroxyacyl-CoA dehydrogenase: HADHA.
12. trans-Oct-2-enoyl-CoA => Octanoyl-CoA. Octanoyl-CoA + NADP+ <=> trans-Oct-2-enoyl-CoA + NADPH + H+ (R03776, EC 1.3.1.38). Catalysed by mitochondrial enoyl-[acyl-carrier protein] reductase / trans-2-enoyl-CoA reductase: MECR.
13. Octanoyl-CoA + Acetyl-CoA => 3-Oxodecanoyl-CoA. Octanoyl-CoA + Acetyl-CoA <=> CoA + 3-Oxodecanoyl-CoA (R03778, EC 2.3.1.16). Catalysed by acetyl-CoA acyltransferase 2: ACAA2.
14. 3-Oxodecanoyl-CoA <=> (S)-Hydroxydecanoyl-CoA. (S)-Hydroxydecanoyl-CoA + NAD+ <=> 3-Oxodecanoyl-CoA + NADH + H+ (R04743, EC 1.1.1.211, 1.1.1.35). Catalysed by 3-hydroxyacyl-CoA dehydrogenase: HADH; enoyl-CoA hydratase / long-chain 3-hydroxyacyl-CoA dehydrogenase: HADHA.
15. (S)-Hydroxydecanoyl-CoA <=> trans-Dec-2-enoyl-CoA. (S)-Hydroxydecanoyl-CoA <=> trans-Dec-2-enoyl-CoA + H2O (R04744, EC 4.2.1.17). Catalysed by enoyl-CoA hydratase: ECHS1; enoyl-CoA hydratase / long-chain 3-hydroxyacyl-CoA dehydrogenase: HADHA.
16. trans-Dec-2-enoyl-CoA => Decanoyl-CoA. Decanoyl-CoA + NADP+ <=> trans-Dec-2-enoyl-CoA + NADPH + H+ (R04753, EC 1.3.1.38). Catalysed by mitochondrial enoyl-[acyl-carrier protein] reductase / trans-2-enoyl-CoA reductase: MECR.
17. Decanoyl-CoA + Acetyl-CoA => 3-Oxododecanoyl-CoA. Decanoyl-CoA + Acetyl-CoA <=> CoA + 3-Oxododecanoyl-CoA (R04742, EC 2.3.1.16). Catalysed by acetyl-CoA acyltransferase 2: ACAA2.
18. 3-Oxododecanoyl-CoA <=> (S)-3-Hydroxydodecanoyl-CoA. (S)-3-Hydroxydodecanoyl-CoA + NAD+ <=> 3-Oxododecanoyl-CoA + NADH + H+ (R04741, EC 1.1.1.211, 1.1.1.35). Catalysed by 3-hydroxyacyl-CoA dehydrogenase: HADH; enoyl-CoA hydratase / long-chain 3-hydroxyacyl-CoA dehydrogenase: HADHA.
19. (S)-3-Hydroxydodecanoyl-CoA <=> 2-trans-Dodecenoyl-CoA. (S)-3-Hydroxydodecanoyl-CoA <=> 2-trans-Dodecenoyl-CoA + H2O (R04170, EC 4.2.1.17). Catalysed by enoyl-CoA hydratase: ECHS1; enoyl-CoA hydratase / long-chain 3-hydroxyacyl-CoA dehydrogenase: HADHA.
20. 2-trans-Dodecenoyl-CoA => Lauroyl-CoA. Lauroyl-CoA + NADP+ <=> 2-trans-Dodecenoyl-CoA + NADPH + H+ (R03856, EC 1.3.1.38). Catalysed by mitochondrial enoyl-[acyl-carrier protein] reductase / trans-2-enoyl-CoA reductase: MECR.
21. Lauroyl-CoA + Acetyl-CoA => 3-Oxotetradecanoyl-CoA. Lauroyl-CoA + Acetyl-CoA <=> CoA + 3-Oxotetradecanoyl-CoA (R03858, EC 2.3.1.16). Catalysed by acetyl-CoA acyltransferase 2: ACAA2.
22. 3-Oxotetradecanoyl-CoA <=> (S)-3-Hydroxytetradecanoyl-CoA. (S)-3-Hydroxytetradecanoyl-CoA + NAD+ <=> 3-Oxotetradecanoyl-CoA + NADH (R04739, EC 1.1.1.211, 1.1.1.35). Catalysed by 3-hydroxyacyl-CoA dehydrogenase: HADH; enoyl-CoA hydratase / long-chain 3-hydroxyacyl-CoA dehydrogenase: HADHA.
23. (S)-3-Hydroxytetradecanoyl-CoA <=> trans-Tetradec-2-enoyl-CoA. (S)-3-Hydroxytetradecanoyl-CoA <=> trans-Tetradec-2-enoyl-CoA + H2O (R04740, EC 4.2.1.17). Catalysed by enoyl-CoA hydratase: ECHS1; enoyl-CoA hydratase / long-chain 3-hydroxyacyl-CoA dehydrogenase: HADHA.
24. trans-Tetradec-2-enoyl-CoA => Tetradecanoyl-CoA. Tetradecanoyl-CoA + NADP+ <=> trans-Tetradec-2-enoyl-CoA + NADPH + H+ (R03989, EC 1.3.1.38). Catalysed by mitochondrial enoyl-[acyl-carrier protein] reductase / trans-2-enoyl-CoA reductase: MECR.
25. Tetradecanoyl-CoA + Acetyl-CoA => 3-Oxopalmitoyl-CoA. Tetradecanoyl-CoA + Acetyl-CoA <=> CoA + 3-Oxopalmitoyl-CoA (R03991, EC 2.3.1.16). Catalysed by acetyl-CoA acyltransferase 2: ACAA2.
26. 3-Oxopalmitoyl-CoA <=> (S)-3-Hydroxyhexadecanoyl-CoA. (S)-3-Hydroxyhexadecanoyl-CoA + NAD+ <=> 3-Oxopalmitoyl-CoA + NADH + H+ (R04737, EC 1.1.1.211, 1.1.1.35). Catalysed by 3-hydroxyacyl-CoA dehydrogenase: HADH; enoyl-CoA hydratase / long-chain 3-hydroxyacyl-CoA dehydrogenase: HADHA.
27. (S)-3-Hydroxyhexadecanoyl-CoA <=> trans-Hexadec-2-enoyl-CoA. (S)-3-Hydroxyhexadecanoyl-CoA <=> trans-Hexadec-2-enoyl-CoA + H2O (R04738, EC 4.2.1.17). Catalysed by enoyl-CoA hydratase: ECHS1; enoyl-CoA hydratase / long-chain 3-hydroxyacyl-CoA dehydrogenase: HADHA.
28. trans-Hexadec-2-enoyl-CoA => Palmitoyl-CoA. Palmitoyl-CoA + NADP+ <=> trans-Hexadec-2-enoyl-CoA + NADPH + H+ (R01278, EC 1.3.1.38). Catalysed by mitochondrial enoyl-[acyl-carrier protein] reductase / trans-2-enoyl-CoA reductase: MECR.

Further reactions:
  Palmitoyl-CoA => Hexadecanoic acid. Palmitoyl-CoA + H2O <=> CoA + Hexadecanoic acid (R01274, EC 3.1.2.2, 3.1.2.22). Catalysed by acyl-coenzyme A thioesterase 1/2/4: 129496023, ACOT4 (129496025); palmitoyl-protein thioesterase: PPT2 (129512528), PPT1 (129520526); acyl-coenzyme A thioesterase 7: ACOT7 (129497472).
  Malonyl-CoA + Very-long-chain acyl-CoA => Very-long-chain 3-oxoacyl-CoA. Very-long-chain acyl-CoA + Malonyl-CoA <=> Very-long-chain 3-oxoacyl-CoA + CO2 + CoA (R10825, EC 2.3.1.199). Catalysed by elongation of very long chain fatty acids protein 6: ELOVL6 (129521140); elongation of very long chain fatty acids protein 2: ELOVL2 (129507988); elongation of very long chain fatty acids protein 5: ELOVL5 (129512595); elongation of very long chain fatty acids protein 1: ELOVL1 (129520865); elongation of very long chain fatty acids protein 3: ELOVL3 (129493951); elongation of very long chain fatty acids protein 4: ELOVL4 (129513124); elongation of very long chain fatty acids protein 7: ELOVL7 (129513672).
  Very-long-chain 3-oxoacyl-CoA => Very-long-chain (3R)-3-hydroxyacyl-CoA. Very-long-chain (3R)-3-hydroxyacyl-CoA + NADP+ <=> Very-long-chain 3-oxoacyl-CoA + NADPH + H+ (R10826, EC 1.1.1.330). Catalysed by 17beta-estradiol 17-dehydrogenase / very-long-chain 3-oxoacyl-CoA reductase: HSD17B12 (129494107).
  Very-long-chain (3R)-3-hydroxyacyl-CoA => Very-long-chain trans-2,3-dehydroacyl-CoA. Very-long-chain (3R)-3-hydroxyacyl-CoA <=> Very-long-chain trans-2,3-dehydroacyl-CoA + H2O (R10827, EC 4.2.1.134). Catalysed by very-long-chain (3R)-3-hydroxyacyl-CoA dehydratase: HACD4 (129494720), HACD2 (129504034), HACD3 (129506242), HACD1 (129514210).
  Very-long-chain trans-2,3-dehydroacyl-CoA => Long-chain acyl-CoA. Very-long-chain acyl-CoA + NADP+ <=> Very-long-chain trans-2,3-dehydroacyl-CoA + NADPH + H+ (R10828, EC 1.3.1.93). Catalysed by very-long-chain enoyl-CoA reductase: TECR (129522448).
  Long-chain acyl-CoA => Long-chain fatty acid. Long-chain acyl-CoA + H2O <=> Long-chain fatty acid + CoA (R09450, EC 3.1.2.2). Catalysed by acyl-coenzyme A thioesterase 1/2/4: 129496023, ACOT4; acyl-coenzyme A thioesterase THEM4: THEM4 (129501433); acyl-coenzyme A thioesterase 7: ACOT7; acyl-coenzyme A thioesterase THEM5: THEM5 (129501432); acyl-coenzyme A thioesterase MBLAC2: MBLAC2 (129501620).

Modules complete in this genome:
  Fatty acid elongation in endoplasmic reticulum (M00415)
  Fatty acid elongation in mitochondria (M00085)
